MapMan bin: Solute transport > primary active transport > ABC superfamily > ABC1 family > subfamily ABCB transporter
Species: Davidia involucrata
Database: MapMan bin assignment (PLAZA 5.0)
Identifier: 24.1.3.1.1
Parent bin: Solute transport > primary active transport > ABC superfamily > ABC1 family

Genes assigned to this bin (28):
- Dinv31417
- Dinv12084
- Dinv36691
- Dinv31866
- Dinv33684
- Dinv34931
- Dinv28495
- Dinv14750
- Dinv03637
- Dinv28760
- Dinv11039
- Dinv35171
- Dinv31136
- Dinv33441
- Dinv38497
- Dinv25234
- Dinv31696
- Dinv11037
- Dinv11038
- Dinv29188
- Dinv28975
- Dinv06531
- Dinv41664
- Dinv37844
- Dinv34339
- Dinv11036
- Dinv24787
- Dinv25971
